# Lysosome - Adhaeribacter radiodurans
KEGG pathway add04142
Organism: Adhaeribacter radiodurans (Prokaryotes > Bacteria > Bacteroidota > Adhaeribacter)
Genes are placed on KEGG's reference pathway by orthology. The organism may not use every step.
Class: Cellular Processes > Transport and catabolism

Lysosomes are membrane-delimited organelles in animal cells serving as the cell's main digestive compartment to which all sorts of macromolecules are delivered for degradation. They contain more than 40 hydrolases in an acidic environment (pH of about 5). After synthesis in the ER, lysosomal enzymes are decorated with mannose-6-phosphate residues, which are recognized by mannose-6-phosphate receptors in the trans-Golgi network. They are packaged into clathrin-coated vesicles and are transported to late endosomes. Substances for digestion are acquired by the lysosomes via a series of processes including endocytosis, phagocytosis, and autophagy.

## Genes
* HUW48_23670: formylglycine-generating enzyme family protein [K13444; EC 1.8.3.7]
* gldJ (HUW48_24955): gliding motility lipoprotein GldJ [K13444; EC 1.8.3.7]
* HUW48_25605: DUF1211 domain-containing protein [K24915]
* HUW48_11115: alpha-L-fucosidase [K01206; EC 3.2.1.51]
* HUW48_20200: alpha-L-fucosidase [K01206; EC 3.2.1.51]
* HUW48_01310: carbohydate-binding domain-containing protein [K12373; EC 3.2.1.52]
* HUW48_02220: family 20 glycosylhydrolase [K12373; EC 3.2.1.52]
* HUW48_04430: family 20 glycosylhydrolase [K12373; EC 3.2.1.52]
* HUW48_24890: beta-N-acetylhexosaminidase [K12373; EC 3.2.1.52]
* HUW48_13180: sulfatase [K01137; EC 3.1.6.14]
* HUW48_11100: N(4)-(beta-N-acetylglucosaminyl)-L-asparaginase [K01444; EC 3.5.1.26]
